# Citrate cycle (TCA cycle) - Methanobrevibacter olleyae
KEGG pathway mol00020
Organism: Methanobrevibacter olleyae (Prokaryotes > Archaea > Methanobacteriota > Methanobrevibacter)
The steps and any description are KEGG's general ones. This genome's genes are matched to them by orthology.
Class: Metabolism > Carbohydrate metabolism

The citrate cycle (TCA cycle, Krebs cycle) is an important aerobic pathway for the final steps of the oxidation of carbohydrates and fatty acids. The cycle starts with acetyl-CoA, the activated form of acetate, derived from glycolysis and pyruvate oxidation for carbohydrates and from beta oxidation of fatty acids. The two-carbon acetyl group in acetyl-CoA is transferred to the four-carbon compound of oxaloacetate to form the six-carbon compound of citrate. In a series of reactions two carbons in citrate are oxidized to CO2 and the reaction pathway supplies NADH for use in the oxidative phosphorylation and other metabolic processes. The pathway also supplies important precursor metabolites including 2-oxoglutarate. At the end of the cycle the remaining four-carbon part is transformed back to oxaloacetate. According to the genome sequence data, many organisms seem to lack genes for the full cycle, but contain genes for specific segments.

## Citrate cycle, second carbon oxidation, 2-oxoglutarate => oxaloacetate (module M00011, partly present)
(1) 2-Oxoglutarate + Enzyme N6-(lipoyl)lysine => [Dihydrolipoyllysine-residue succinyltransferase] S-succinyldihydrolipoyllysine. Reaction R00621 then R03316 or R01700. No gene is listed for this step.
(2) [Dihydrolipoyllysine-residue succinyltransferase] S-succinyldihydrolipoyllysine <=> Succinyl-CoA + Enzyme N6-(dihydrolipoyl)lysine. Reaction R02570. No gene is listed for this step.
(3) Enzyme N6-(dihydrolipoyl)lysine <=> Enzyme N6-(lipoyl)lysine. Enzyme N6-(dihydrolipoyl)lysine + NAD+ <=> Enzyme N6-(lipoyl)lysine + NADH + H+ (R07618, EC 1.8.1.4). Catalysed by dihydrolipoyl dehydrogenase: YLM1_0141.
  Alternative to steps 1-2: 2-Oxoglutarate <=> Succinyl-CoA. 2 Reduced ferredoxin + Succinyl-CoA + CO2 + 2 H+ <=> 2 Oxidized ferredoxin + 2-Oxoglutarate + CoA (R01197, EC 1.2.7.11, 1.2.7.3). Catalysed by 2-oxoglutarate/2-oxoacid ferredoxin oxidoreductase subunit alpha: YLM1_1287; 2-oxoglutarate/2-oxoacid ferredoxin oxidoreductase subunit beta: YLM1_1286; 2-oxoglutarate ferredoxin oxidoreductase subunit delta: YLM1_1288; 2-oxoglutarate ferredoxin oxidoreductase subunit gamma: YLM1_1285.
(4) Succinyl-CoA <=> Succinate. ATP + Succinate + CoA <=> ADP + Orthophosphate + Succinyl-CoA (R00405, EC 6.2.1.5). Catalysed by succinyl-CoA synthetase alpha subunit: YLM1_0776; succinyl-CoA synthetase beta subunit: YLM1_1284.
(5) Succinate <=> Fumarate. Reaction R02164. No gene is listed for this step.
(6) Fumarate <=> (S)-Malate. (S)-Malate <=> Fumarate + H2O (R01082, EC 4.2.1.2). Catalysed by fumarate hydratase subunit alpha: YLM1_0334, YLM1_0220; fumarate hydratase subunit beta: YLM1_0430, YLM1_1350.
(7) (S)-Malate <=> Oxaloacetate. (S)-Malate + NAD+ <=> Oxaloacetate + NADH + H+ (R00342, EC 1.1.1.37). Catalysed by malate dehydrogenase: YLM1_0649.

## Further reactions
  Pyruvate <=> Acetyl-CoA. 2 Reduced ferredoxin + Acetyl-CoA + CO2 + 2 H+ <=> 2 Oxidized ferredoxin + Pyruvate + CoA (R01196, EC 1.2.7.1, 1.2.7.11). Catalysed by pyruvate ferredoxin oxidoreductase alpha subunit: YLM1_0216; pyruvate ferredoxin oxidoreductase beta subunit: YLM1_0217; pyruvate ferredoxin oxidoreductase delta subunit: YLM1_0215; pyruvate ferredoxin oxidoreductase gamma subunit: YLM1_0214; 2-oxoglutarate/2-oxoacid ferredoxin oxidoreductase subunit alpha: YLM1_1287; 2-oxoglutarate/2-oxoacid ferredoxin oxidoreductase subunit beta: YLM1_1286.
  Pyruvate => Oxaloacetate. ATP + Pyruvate + HCO3- <=> ADP + Orthophosphate + Oxaloacetate (R00344, EC 6.4.1.1). Catalysed by pyruvate carboxylase subunit A: YLM1_0434; pyruvate carboxylase subunit B: YLM1_1339.

## Modules complete in this genome
  Pyruvate oxidation, pyruvate => acetyl-CoA (M00307)
